L-phenylalanine biosynthesis in Scopulibacillus darangshiensis

Class: Amino-acid biosynthesis. Proteins placed by automatic annotation (unreviewed entries).

Sub-pathway: phenylpyruvate from prephenate
Step 1 of 1: prephenate dehydratase (EC 4.2.1.51). Genes: pheA (EV207_10895, A0A4R2P4W6)
  prephenate + H(+) = 3-phenylpyruvate + CO2 + H2O [RHEA:21648]
